One subsystem of EMBL GEMs Crenobacter luteus CN10, a genome-scale metabolic model of Crenobacter luteus CN10: 10 reactions and 14 genes.
The model file names no subsystems; reactions are grouped by the subsystem or pathway that their identifiers have in BiGG, VMH, KEGG or MetaCyc, so a group may be only a fragment of its pathway.

reaction | equation | compartment | EC | gene rule | PMID
Oxoglutarate dehydrogenase (dihydrolipoamide S-succinyltransferase) | Coenzyme A + S Succinyldihydrolipoamide => Succinyl-CoA + Dihydrolipoamide | cytosol | 2.3.1.61 | WP_066612639.1 | -
Succinyl-CoA synthetase (ADP-forming) | ATP + Coenzyme A + Succinate <=> ADP + Phosphate + Succinyl-CoA | cytosol | 6.2.1.5 | WP_066612643.1 and WP_066612644.1 | -
Fumarase | Fumarate + H2O <=> L-Malate | cytosol | 4.2.1.2 | WP_066611657.1 or WP_066611659.1 | -
Malate dehydrogenase | L-Malate + Nicotinamide adenine dinucleotide <=> H+ + Nicotinamide adenine dinucleotide - reduced + Oxaloacetate | cytosol | 1.1.1.37 | WP_066612619.1 | -
Citrate synthase | Acetyl-CoA + H2O + Oxaloacetate => Citrate + Coenzyme A + H+ | cytosol | 2.3.3.3 | WP_066612634.1 | -
Aconitase | Citrate <=> Isocitrate | cytosol | 4.2.1.3 | WP_066614468.1 or WP_066614476.1 | -
Aconitase (half-reaction B, Isocitrate hydro-lyase) | Cis-Aconitate + H2O <=> Isocitrate | cytosol | 4.2.1.3 | WP_066614468.1 or WP_066614476.1 | -
Isocitrate dehydrogenase (NADP) | Isocitrate + Nicotinamide adenine dinucleotide phosphate <=> 2-Oxoglutarate + CO2 + Nicotinamide adenine dinucleotide phosphate - reduced | cytosol | 1.1.1.42 | WP_066611795.1 or WP_066611799.1 | -
2-Oxogluterate dehydrogenase | 2-Oxoglutarate + Coenzyme A + Nicotinamide adenine dinucleotide => CO2 + Nicotinamide adenine dinucleotide - reduced + Succinyl-CoA | cytosol | 2.3.1.61 | (WP_066611112.1 and WP_066612635.1 and WP_066612639.1) or (WP_066612635.1 and WP_066612639.1 and WP_066612641.1) | -
Aconitase (half-reaction A, Citrate hydro-lyase) | Citrate <=> Cis-Aconitate + H2O | cytosol | 4.2.1.3 | WP_066614468.1 or WP_066614476.1 | -

Subsystem: Citric Acid Cycle